RNA processing > messenger ribonucleoparticle (mRNP) export > TREX/THO mRNP trafficking complex > regulatory mRNA export factor (ZC11A)
Salvia bowleyana, MapMan bin assignment (PLAZA 5.0)

Identifier: 16.10.1.6
Parent bin: RNA processing > messenger ribonucleoparticle (mRNP) export > TREX/THO mRNP trafficking complex

Genes assigned to this bin (1):
- SalBow2G2773
